Flagellar assembly - Ktedonobacteria bacterium brp13
KEGG pathway kbb02040
Organism: Ktedonobacteria bacterium brp13 (Prokaryotes > Bacteria > Chloroflexota > unclassified Ktedonobacteria)
Genes are placed on KEGG's reference pathway by orthology. The organism may not use every step.
Class: Cellular Processes > Cell motility

[Genes]
- sigA_1 (ccbrp13_04830): RNA polymerase sigma factor SigA [K03086]
- ccbrp13_09030: RNA polymerase sigma factor [K03086]
- sigA_2 (ccbrp13_09050): RNA polymerase sigma factor SigA [K03086]
- ccbrp13_19720: sigma-70 family RNA polymerase sigma factor [K03086]
- ccbrp13_27660: hypothetical protein [K03086]
- sigA_3 (ccbrp13_41390): RNA polymerase sigma factor SigA [K03086]
- ccbrp13_45590: RNA polymerase sigma factor RpoD [K03086]
- ccbrp13_50470: sigma-70 family RNA polymerase sigma factor [K03086]
- ccbrp13_65070: sigma-70 family RNA polymerase sigma factor [K03086]
- rpoN (ccbrp13_26140): RNA polymerase sigma-54 factor [K03092]
- ccbrp13_37980: FliA/WhiG family RNA polymerase sigma factor [K02405]
